Organism: Winogradskyella endarachnes. Proteins placed by automatic annotation (unreviewed entries).

Sub-pathway: FMN from riboflavin (ATP route)
Step 1 of 1: riboflavin kinase (EC 2.7.1.26); FAD synthase (EC 2.7.7.2). Genes: GN138_13090 (A0A6L6UEY2)
  riboflavin + ATP = FMN + ADP + H(+) [RHEA:14357]
  FMN + ATP + H(+) = FAD + diphosphate [RHEA:17237]

Pathway: FMN biosynthesis (cofactor biosynthesis) in Winogradskyella endarachnes.
